Organism: Punica granatum
Source: MapMan bin assignment (PLAZA 5.0)

Genes assigned to this bin (6):
PGR004G1153, PGR031G0107, PGR031G0147, PGR042G0890, PGR042G3911, PGR102G2114

MapMan bin: External stimuli response > damage > elicitor peptide precursor (proPEP)
Identifier: 26.8.1
Parent bin: External stimuli response > damage
